Porphyrin and chlorophyll metabolism in Pseudomonas knackmussii B13
Subsystem of KBase model GCF_000689415.1, a genome-scale metabolic model of Pseudomonas knackmussii B13. It holds 37 reactions and 29 genes.
The model file names no subsystems; reactions are grouped by the subsystem or pathway that their identifiers have in BiGG, VMH, KEGG or MetaCyc, so a group may be only a fragment of its pathway.

reaction | equation | compartment | EC | gene rule | PMID
rxn03384_c0: Uroporphyrinogen I carboxy-lyase | 4 H+ + UroporphyrinogenI <=> 4 CO2 + CoproporphyrinogenI | cytosol | 4.1.1.37 | PKB_RS26320 | -
rxn02775_c0: S-Adenosyl-L-methionine:precorrin-4 C20-methyltransferase | S-Adenosyl-L-methionine + Precorrin 2 <=> S-Adenosyl-homocysteine + H+ + Precorrin 3A | cytosol | 2.1.1.130 | PKB_RS03245 | -
rxn03534_c0: Precorrin 5 <=> Precorrin 6X | H2O + S-Adenosyl-L-methionine + Precorrin 5 <=> S-Adenosyl-homocysteine + Acetate + 2 H+ + Precorrin 6A | cytosol | 2.1.1.152 | PKB_RS07705 | -
rxn04048_c0: cobalt-precorrin-4 methyltransferase | S-Adenosyl-L-methionine + Cobalt-precorrin 4 <=> S-Adenosyl-homocysteine + H+ + Cobalt-precorrin 5 | cytosol | 2.1.1.133 | PKB_RS03315 | -
rxn03514_c0: S-adenosyl-L-methionine:precorrin-4 C11 methyltransferase | S-Adenosyl-L-methionine + Precorrin 4 <=> S-Adenosyl-homocysteine + H+ + Precorrin 5 | cytosol | 2.1.1.133 | PKB_RS03315 | -
rxn03513_c0: S-Adenosyl-L-methionine:precorrin-3B C17-methyltransferase | S-Adenosyl-L-methionine + Precorrin 3B <=> S-Adenosyl-homocysteine + 2 H+ + Precorrin 4 | cytosol | 2.1.1.131 | PKB_RS03240 and PKB_RS03310 | -
rxn04047_c0: precorrin-3B C17-methyltransferase | S-Adenosyl-L-methionine + Cobalt-precorrin 3 <=> S-Adenosyl-homocysteine + Cobalt-precorrin 4 | cytosol | 2.1.1.131 | PKB_RS03240 and PKB_RS03310 | -
rxn07586_c0: cobalt-precorrin 5A acylhydrolase | H2O + Cobalt-precorrin 5 <=> Acetaldehyde + Cobalt-precorrin 5B | cytosol | 3.7.1.12 | PKB_RS03310 | -
rxn00029_c0: 5-aminolevulinate hydro-lyase (adding 5-aminolevulinate and cyclizing; porphobilinogen-forming) | 2 5-Aminolevulinate => 2 H2O + H+ + Porphobilinogen | cytosol | 4.2.1.24 | PKB_RS01595 | -
rxn00060_c0: porphobilinogen:(4-[2-carboxyethyl]-3-[carboxymethyl]pyrrol-2-yl)methyltransferase (hydrolysing) | H2O + 4 Porphobilinogen => 4 NH3 + Hydroxymethylbilane | cytosol | 2.5.1.61, 4.3.1.8 | PKB_RS01505 | -
rxn02264_c0: Hydroxymethylbilane hydro-lyase(cyclizing) | Hydroxymethylbilane <=> H2O + UroporphyrinogenIII | cytosol | 4.2.1.75 | PKB_RS01510 | -
rxn02288_c0: Uroporphyrinogen-III carboxy-lyase | 4 H+ + UroporphyrinogenIII <=> 4 CO2 + CoproporphyrinogenIII | cytosol | 4.1.1.37 | PKB_RS26320 | -
rxn04704_c0: coproporphyrinogen-III:S-adenosyl-L-methionine oxidoreductase(decarboxylating) | 2 S-Adenosyl-L-methionine + CoproporphyrinogenIII <=> 2 CO2 + 2 L-Methionine + ProtoporphyrinogenIX + 2 5'-Deoxyadenosine | cytosol | 1.3.98.3, 1.3.99.22 | PKB_RS10545 | -
rxn02303_c0: Coproporphyrinogen:oxygen oxidoreductase(decarboxylating) | O2 + 2 H+ + CoproporphyrinogenIII <=> 2 H2O + 2 CO2 + ProtoporphyrinogenIX | cytosol | 1.3.3.3 | PKB_RS00120 | -
rxn02304_c0: Protoporphyrinogen-IX:oxygen oxidoreductase | 3 O2 + 2 ProtoporphyrinogenIX => 6 H2O + 2 Protoporphyrin | cytosol | 1.3.3.4 | - | -
rxn00224_c0: protoheme ferro-lyase (protoporphyrin-forming) | Protoporphyrin + Fe2+ <=> Heme + 2 H+ | cytosol | 4.99.1.1 | PKB_RS04315 and PKB_RS11095 | -
rxn08707_c0: protoheme IX farnesyltransferase | H2O + Heme + Farnesyldiphosphate <=> PPi + H+ + hemeO | cytosol | 2.5.1.- | PKB_RS00345 and PKB_RS23400 | -
rxn04385_c0: L-threonine-O-3-phosphate carboxy-lyase | H+ + L-Threonine phosphate => CO2 + (R)-1-Aminopropan-2-yl phosphate | cytosol | 4.1.1.81 | PKB_RS07755 | -
rxn04384_c0: adenosylcobyric acid:(R)-1-aminopropan-2-yl phosphate ligase | ATP + (R)-1-Aminopropan-2-yl phosphate + Adenosylcobyric acid <=> ADP + Phosphate + H+ + Adenosyl cobinamide phosphate | cytosol | 6.3.1.10 | PKB_RS07750 | -
rxn03536_c0: Adenosyl cobinamide kinase | ATP + Adenosyl cobinamide <=> ADP + H+ + Adenosyl cobinamide phosphate | cytosol | 2.7.1.156 | PKB_RS07765 | -
rxn03537_c0: Adenosyl cobinamide phosphate guanyltransferase | GTP + Adenosyl cobinamide phosphate <=> PPi + H+ + Adenosylcobinamide-GDP | cytosol | 2.7.7.62 | PKB_RS07765 | -
rxn03538_c0: Adenosylcobalamin 5'-phosphate synthase | alpha-Ribazole + Adenosylcobinamide-GDP <=> H+ + GMP + Calomide | cytosol | 2.7.8.26 | PKB_RS07780 | -
rxn04413_c0: rxn04413 | GTP + Adenosyl cobinamide <=> GDP + H+ + Adenosyl cobinamide phosphate | cytosol | 2.7.1.156 | PKB_RS07765 | -
rxn01629_c0: (S)-4-Amino-5-oxopentanoate 4,5-aminomutase | 5-Aminolevulinate <=> L-Glutamate1-semialdehyde | cytosol | 5.4.3.8 | PKB_RS03635 | -
rxn06591_c0: L-glutamate-semialdehyde: NADP+ oxidoreductase(L-glutamyl-tRNA(Glu)-forming) | NADPH + H+ + L-Glutamyl-tRNA-Glu <=> NADP + L-Glutamate1-semialdehyde + tRNA-Glu | cytosol | 1.2.1.70 | PKB_RS04260 | -
rxn06937_c0: L-Glutamate:tRNA(Glu) ligase (AMP-forming) | ATP + L-Glutamate + tRNA-Glu => PPi + AMP + H+ + L-Glutamyl-tRNA-Glu | cytosol | 6.1.1.17, 6.1.1.24 | PKB_RS19175 | -
rxn04052_c0: precorrin-8X methylmutase | 2 H+ + Cobalt-precorrin 8 <=> Cobyrinate | cytosol | 5.4.1.2, 5.4.99.60 | PKB_RS03250 | -
rxn11650_c0: cob(II)yrinic acid-a,c-diamide:FMN oxidoreductase | FMNH2 + 2 Cob(II)yrinate diamide <=> FMN + 3 H+ + 2 Cob(I)yrinate diamide | cytosol | 1.16.8.1 | PKB_RS07745 | -
rxn03535_c0: ATP:cob(I)yrinic acid-a,c-diamide Cobeta-adenosyltransferase | ATP + H+ + Cob(I)yrinate diamide <=> Triphosphate + Adenosyl cobyrinate diamide | cytosol | 2.5.1.17 | PKB_RS07735 | -
rxn05029_c0: ATP:cobinamide Cobeta-adenosyltransferase | ATP + H+ + Cobinamide <=> Triphosphate + Adenosyl cobinamide | cytosol | 2.5.1.17 | PKB_RS07735 | -
rxn05054_c0: adenosylcobyric acid:(R)-1-aminopropan-2-ol ligase (ADP-forming) | ATP + 1-Aminopropan-2-ol + Adenosylcobyric acid <=> ADP + Phosphate + H+ + Adenosyl cobinamide | cytosol | 6.3.1.10 | PKB_RS07750 | -
rxn02897_c0: Nicotinate-nucleotide:dimethylbenzimidazole phospho-D-ribosyltransferase | Nicotinate ribonucleotide + Dimethylbenzimidazole <=> H+ + Niacin + alpha-Ribazole 5'-phosphate | cytosol | 2.4.2.21 | PKB_RS07770 | -
rxn03150_c0: alpha-ribazole 5-phosphate phosphatase | H2O + alpha-Ribazole 5'-phosphate => Phosphate + alpha-Ribazole | cytosol | 3.1.3.73 | PKB_RS07775 | -
rxn02056_c0: S-Adenosyl-L-methionine:uroporphyrin-III C-methyltransferase | 2 H+ + Siroheme <=> Sirohydrochlorin + Fe2+ | cytosol | 4.99.1.4 | PKB_RS16595 | -
rxn00056_c0: Fe(II):oxygen oxidoreductase | O2 + 4 H+ + 4 Fe2+ <=> 2 H2O + 4 fe3 | cytosol | 1.16.3.1 | PKB_RS05005 | -
rxn03512_c0: Precorrin 8X 11,12-methylmutase | 3 H+ + Precorrin 8 <=> Hydrogenobyrinate | cytosol | 5.4.1.2, 5.4.99.61 | PKB_RS03250 | -
rxn02774_c0: S-Adenosyl-L-methionine:uroporphyrin-III C-methyltransferase | NAD + Precorrin 2 => NADH + 2 H+ + Sirohydrochlorin | cytosol | 1.3.1.76 | - | -

Genes: PKB_RS07705, PKB_RS26320, PKB_RS03315, PKB_RS07750, PKB_RS03245, PKB_RS01505, PKB_RS01510, PKB_RS07735, PKB_RS19175, PKB_RS01595, PKB_RS07755, PKB_RS07765, PKB_RS03635, PKB_RS03250, PKB_RS10545, PKB_RS00345, PKB_RS23400, PKB_RS03310, PKB_RS07745, PKB_RS07775, PKB_RS00120, PKB_RS07780, PKB_RS03240, PKB_RS05005, PKB_RS07770, PKB_RS16595, PKB_RS04260, PKB_RS04315, PKB_RS11095